EMBL GEMs Acholeplasma oculi: Amino acids and related molecules
Organism: Acholeplasma oculi
6 reactions and 3 genes.
The model file names no subsystems; reactions are grouped by the subsystem or pathway that their identifiers have in BiGG, VMH, KEGG or MetaCyc, so a group may be only a fragment of its pathway.

1. Tetrahydrodipicolinate acetyltransferase (APATi), EC 2.3.1.-, 2.3.1.89
   Acetyl-CoA + H2O + 2,3,4,5-Tetrahydrodipicolinate -> CoA + N Acetyl L 2 amino 6 oxopimelate  (cytosol)
   Genes: WP_045749436.1

2. Acetyl L L diaminopimelate aminotransferase (APTA1i)
   L-Glutamate + N Acetyl L 2 amino 6 oxopimelate -> 2-Oxoglutarate + N6 Acetyl LL 2 6 diaminopimelate  (cytosol)

3. N6 acetyl LL 2 6 diaminoheptanedioate amidohydrolase (ADPDA)
   H2O + N6 Acetyl LL 2 6 diaminopimelate <-> LL-2,6-Diaminoheptanedioate + Acetate  (cytosol)
   Genes: WP_045749435.1

4. Ornithine transacetylase (ORNTAC_1), EC 2.3.1.35
   N2-Acetyl-L-ornithine + L-Glutamate <-> N-Acetyl-L-glutamate + L Ornithine  (cytosol)

5. L methionine R oxide reductase  trdrd (METSR_R1)
   Reduced thioredoxin + L methionine R oxide -> H2O + L-Methionine + Oxidized thioredoxin  (cytosol)
   Genes: WP_045749301.1

6. L methionine R oxide  H2O2 (METSR_R2)
   Hydrogen peroxide + L-Methionine -> H2O + L methionine R oxide  (cytosol)
   Genes: WP_045749301.1

Genes: WP_045749435.1, WP_045749436.1, WP_045749301.1